29728.t000006 targets
Ricinus communis, PlantRegMap

Method: promoter scan with the factor's binding motif, no further support

Genes with the motif in their promoter (482):
27380.t000004 27472.t000020 27475.t000001 27496.t000002 27504.t000003 27504.t000034 27504.t000035 27521.t000002 27524.t000017 27527.t000001 27538.t000012 27616.t000001 27672.t000004 27675.t000002 27732.t000006 27744.t000005 27766.t000002 27810.t000024 27883.t000001 27894.t000036 27906.t000004 27918.t000003 27964.t000017 27985.t000046 28065.t000005
28065.t000006 28067.t000005 28152.t000024 28153.t000011 28161.t000009 28179.t000010 28179.t000014 28193.t000013 28206.t000005 28281.t000007 28301.t000001 28320.t000023 28327.t000005 28414.t000001 28455.t000019 28462.t000002 28492.t000013 28521.t000004 28567.t000001 28612.t000006 28623.t000001 28637.t000006 28644.t000012 28644.t000014 28659.t000003
28693.t000002 28693.t000004 28694.t000018 28725.t000007 28823.t000001 28833.t000008 28838.t000012 28872.t000001 28885.t000002 29003.t000003 29004.t000002 29056.t000002 29118.t000003 29250.t000011 29330.t000002 29333.t000048 29485.t000003 29496.t000002 29568.t000002 29584.t000001 29586.t000007 29586.t000031 29588.t000029 29589.t000009 29596.t000001
29596.t000034 29598.t000005 29610.t000008 29611.t000010 29613.t000001 29613.t000024 29623.t000001 29628.t000019 29628.t000032 29629.t000035 29629.t000084 29630.t000018 29631.t000002 29631.t000023 29633.t000014 29634.t000058 29634.t000074 29634.t000097 29637.t000013 29640.t000009 29642.t000001 29642.t000009 29648.t000015 29648.t000056 29648.t000086
29648.t000093 29648.t000102 29653.t000008 29656.t000016 29657.t000021 29660.t000029 29661.t000021 29669.t000039 29672.t000004 29673.t000009 29673.t000017 29676.t000011 29680.t000039 29680.t000094 29681.t000035 29681.t000063 29682.t000006 29682.t000014 29683.t000017 29683.t000020 29684.t000014 29685.t000026 29686.t000014 29688.t000003 29690.t000005
29692.t000027 29693.t000055 29693.t000101 29701.t000028 29703.t000079 29709.t000047 29711.t000015 29724.t000002 29724.t000004 29724.t000028 29726.t000041 29726.t000042 29726.t000095 29726.t000141 29729.t000037 29729.t000061 29729.t000120 29733.t000016 29736.t000007 29736.t000094 29737.t000048 29737.t000050 29737.t000055 29738.t000016 29738.t000050
29739.t000012 29739.t000022 29739.t000050 29739.t000104 29739.t000134 29739.t000208 29743.t000012 29748.t000008 29751.t000091 29751.t000097 29756.t000021 29758.t000008 29761.t000027 29763.t000005 29764.t000020 29765.t000018 29765.t000020 29780.t000060 29780.t000073 29784.t000001 29785.t000027 29788.t000021 29790.t000002 29794.t000077 29794.t000128
29794.t000170 29794.t000171 29801.t000097 29801.t000103 29801.t000131 29801.t000136 29805.t000052 29805.t000053 29806.t000045 29807.t000011 29807.t000014 29812.t000011 29813.t000074 29815.t000013 29820.t000025 29820.t000032 29820.t000042 29820.t000048 29820.t000056 29820.t000059 29822.t000003 29822.t000095 29827.t000025 29827.t000132 29838.t000023
29838.t000070 29839.t000005 29841.t000026 29842.t000015 29842.t000033 29842.t000042 29842.t000122 29842.t000179 29842.t000213 29844.t000030 29844.t000126 29844.t000215 29846.t000005 29848.t000046 29848.t000049 29848.t000060 29848.t000096 29848.t000113 29848.t000127 29851.t000001 29851.t000020 29851.t000149 29851.t000150 29854.t000007 29869.t000059
29883.t000088 29885.t000001 29885.t000007 29889.t000042 29900.t000085 29900.t000086 29904.t000048 29904.t000059 29904.t000097 29905.t000006 29907.t000003 29907.t000007 29907.t000023 29908.t000054 29908.t000061 29908.t000071 29908.t000090 29908.t000135 29908.t000260 29908.t000282 29908.t000301 29909.t000001 29912.t000008 29912.t000012 29912.t000036
29912.t000053 29912.t000075 29912.t000256 29915.t000012 29929.t000097 29929.t000114 29929.t000148 29929.t000198 29929.t000281 29932.t000001 29933.t000045 29933.t000069 29942.t000013 29950.t000057 29968.t000011 29970.t000059 29970.t000062 29977.t000003 29983.t000198 29983.t000199 29983.t000205 29986.t000029 29986.t000083 29991.t000003 29993.t000034
29994.t000026 30005.t000072 30010.t000008 30010.t000029 30015.t000012 30025.t000022 30027.t000014 30027.t000016 30058.t000001 30058.t000005 30059.t000012 30063.t000036 30066.t000009 30066.t000011 30066.t000043 30068.t000056 30068.t000087 30068.t000155 30072.t000023 30072.t000040 30073.t000007 30073.t000082 30075.t000048 30076.t000050 30076.t000051
30076.t000054 30076.t000069 30076.t000070 30076.t000236 30078.t000008 30078.t000071 30078.t000101 30089.t000034 30099.t000010 30099.t000043 30101.t000014 30101.t000015 30111.t000007 30115.t000013 30115.t000034 30120.t000013 30128.t000180 30128.t000199 30128.t000250 30128.t000289 30128.t000345 30128.t000455 30131.t000042 30131.t000048 30131.t000064
30131.t000149 30131.t000290 30131.t000319 30131.t000339 30131.t000436 30137.t000012 30138.t000159 30138.t000205 30142.t000017 30143.t000038 30143.t000039 30146.t000058 30146.t000072 30146.t000077 30146.t000194 30147.t000007 30147.t000045 30147.t000101 30147.t000124 30147.t000148 30147.t000253 30147.t000305 30147.t000394 30147.t000395 30147.t000499
30147.t000507 30147.t000637 30147.t000638 30147.t000675 30147.t000682 30147.t000692 30149.t000001 30155.t000038 30156.t000026 30162.t000050 30167.t000034 30169.t000002 30169.t000082 30169.t000117 30169.t000156 30169.t000165 30169.t000277 30169.t000278 30169.t000401 30170.t000048 30170.t000055 30170.t000098 30170.t000132 30170.t000202 30170.t000244
30170.t000261 30170.t000263 30170.t000405 30170.t000411 30170.t000450 30170.t000532 30170.t000610 30170.t000655 30170.t000772 30170.t000791 30171.t000009 30174.t000046 30174.t000123 30174.t000258 30174.t000270 30174.t000317 30174.t000395 30174.t000396 30174.t000416 30174.t000496 30180.t000038 30185.t000024 30189.t000043 30190.t000024 30190.t000057
30190.t000112 30190.t000165 30190.t000180 30190.t000239 30190.t000292 30190.t000372 30190.t000401 30190.t000560 30204.t000038 30205.t000025 30206.t000018 30217.t000002 30394.t000001 30421.t000001 30827.t000001 30860.t000001 31235.t000001 31256.t000001 31282.t000001 31335.t000001 31335.t000002 31846.t000001 31924.t000001 32276.t000002 32278.t000001
32603.t000001 32780.t000002 32810.t000002 32825.t000001 32891.t000002 33092.t000002 33278.t000001 33323.t000001 33407.t000002 33742.t000001 33828.t000002 33907.t000002 33944.t000001 34046.t000001 34251.t000002 34522.t000001 34599.t000001 34823.t000002 34829.t000001 34882.t000002 35090.t000001 35096.t000002 35131.t000001 35398.t000001 35398.t000002
35681.t000002 36084.t000002 36228.t000001 38660.t000001 39707.t000001 40035.t000002 42068.t000001 43638.t000001 43698.t000001 43923.t000001 44011.t000002 44932.t000001 45011.t000004 45457.t000001 46950.t000001 47882.t000002 47935.t000002 48075.t000001 49384.t000001 50072.t000001 50352.t000002 51309.t000004 51852.t000001 52023.t000001 54756.t000001
55586.t000001 55586.t000002 57903.t000001 58580.t000002 58802.t000001 59434.t000001 60128.t000002
